L-lysine degradation via saccharopine pathway in Glycine max

Class: Amino-acid degradation. Proteins placed by automatic annotation (unreviewed entries).

Sub-pathway: glutaryl-CoA from L-lysine
Step 6 of 6: dihydrolipoyllysine-residue succinyltransferase (EC 2.3.1.61). Genes: LOC100799149 (I1JJB5), LOC100813488 (I1M6P8)
  N(6)-[(R)-dihydrolipoyl]-L-lysyl-[protein] + succinyl-CoA = N(6)-[(R)-S(8)-succinyldihydrolipoyl]-L-lysyl-[protein] + CoA [RHEA:15213]

Not placed at a step:
Other members. Genes: LOC100811246 (I1MS26), GLYMA_13G115500 (K7LZ50)
